Hippo-Merlin signaling dysregulation
Sus scrofa pathway, WikiPathways WP4541
This pathway was inferred from Homo sapiens pathway WP4541.gpml (WP4541_r128259) with a 97.0% conversion rate.
Classified as: Hippo signaling pathway; disease pathway; altered Hippo signaling pathway; signaling pathway

The Hippo-Merlin(NF2) signaling pathway can become dysregulated at many points as observed in malignant mesothelioma cells. Extracellular signals via cadherin, CD44, integrin or RTKs, as well as various signaling pathway components, can affect NF2 tumor suppression. Direct alteration of merlin and LATS1/2 can also result in underphosphorylated (activated) YAP1(YY1AP1)/TAZ transcriptional coactivators, leading to the induction of pro-oncogene expression.
This pathway was created based on figure 1 from Sekido et al. Phosphorylation sites were added based on information from PhosphoSitePlus, www.phosphosite.org.

How the pathway is wired (the order is not curated; it follows the arrows of the diagram):
1. (FGFR2, KDR, INSR, FGFR3, IGF1R, KIT, FGFR1, EPHA2, EGFR, CSF1R, FGFR4, FLT1, FLT4, NGFR, MET, PDGFRA, PDGFRB, TEK, FLT3, NTRK1, NTRK2) inhibits NF2 {P at Ser518}
2. NF2 {P at Ser518} inhibits PTK2
3. NF2 {P at Ser518} inhibits LIN28B
4. NF2 {P at Ser518} leads to STK3:MST1 {P at Thr183}:SAV1 complex
5. NF2 {P at Ser518} leads to NF2 [nucleus] (dashed line)
6. LIN28B inhibits ssc-mir-98 (MIR98)
7. ssc-mir-98 (MIR98) inhibits (MYC, NRAS, HRAS, KRAS)
8. STK3:MST1 {P at Thr183}:SAV1 complex leads to LATS2 {P at Thr1041}:LATS1 {P at Thr1079} complex
9. LATS2 {P at Thr1041}:LATS1 {P at Thr1079} complex inhibits YAP1 {P at Thr83, P at Tyr407, P at Ser127}:WWTR1 {P at Ser89} complex
10. YAP1 {P at Thr83, P at Tyr407, P at Ser127}:WWTR1 {P at Ser89} complex leads to YAP1:WWTR1 complex (dashed line)
11. YAP1 {P at Thr83, P at Tyr407, P at Ser127}:WWTR1 {P at Ser89} complex binds (TEAD1, TEAD2, TEAD3, TEAD4) (inhibited by VGLL4 [nucleus])
12. YAP1 {P at Thr83, P at Tyr407, P at Ser127}:WWTR1 {P at Ser89} complex -> (CCND1, PLCB4, CCN2, FOXM1) (transcription/translation)
13. NF2 [nucleus] inhibits DCAF1:CUL4A:DDB1:RBX1 complex
14. DCAF1:CUL4A:DDB1:RBX1 complex inhibits LATS2:LATS1 {Ub} complex
15. LATS2:LATS1 {Ub} complex inhibits YAP1 {P at Thr83, P at Tyr407, P at Ser127}:WWTR1 {P at Ser89} complex
16. (ITGA1, ITGA2, ITGA3, ITGA4, ITGA5, ITGA6, ITGA7, ITGA8, ITGA9, ITGA10, ITGA11, ITGAD, ITGAE, ITGAL, ITGAM, ITGAV, ITGA2B, ITGAX, ITGB1, ITGB2, ITGB3, ITGB4, ITGB5, ITGB6, ITGB7, ITGB8) binds PTK2
17. (CDH1, CDH10, CDH11, CDH12, CDH13, CDH15, CDH16, CDH17, CDH18, CDH19, CDH2, CDH20, CDH22, CDH24, CDH3, CDH4, CDH5, CDH6, CDH7, CDH8, CDH9) binds (CTNNB1, CTNNA1)
18. (CTNNB1, CTNNA1) leads to NF2 {P at Ser518}
19. CD44 <-> NF2 {P at Ser518} (dashed line)
20. NF2 RNA leads to NF2 {P at Ser518} (inhibited by microRNA; dashed line)
21. AMOT <-> NF2 {P at Ser518} (dashed line)
22. (PRKACA, PRKACB, PRKACG, PRKAR1A, PRKAR2A, PRKAR2B, PRKAR1B, PAK5, PAK3, PAK6, PAK4, PAK1, PAK2) inhibits NF2 {P at Ser518}
23. PPP1R14A inhibits PPP1R12A:PPP1CA:PPP1CB:PPP1CC complex
24. PPP1R12A:PPP1CA:PPP1CB:PPP1CC complex leads to NF2 {P at Ser518}
25. CXCL10 leads to LATS2 {P at Thr1041}:LATS1 {P at Thr1079} complex
26. AJUBA leads to LATS2 {P at Thr1041}:LATS1 {P at Thr1079} complex

Members (119): CDH1, CDH10, CDH11, CDH12, CDH13, CDH15, CDH16, CDH17, CDH18, CDH19, CDH2, CDH20, CDH22, CDH24, CDH3, CDH4, CDH5, CDH6, CDH7, CDH8, CDH9, PRKACA, PRKACB, PRKACG, PRKAR1A, PRKAR2A, PRKAR2B, ITGA1, ITGA2, ITGA3, ITGA4, ITGA5, ITGA6, ITGA7, ITGA8, ITGA9, ITGA10, ITGA11, ITGAD, ITGAE, ITGAL, ITGAM, ITGAV, ITGA2B, ITGB1, ITGB2, ITGB3, ITGB4, ITGB5, ITGB6, ITGB7, ITGB8, PRKAR1B, LATS2, STK3, LATS1, NF2, MST1, TEAD1, YAP1, WWTR1, TEAD2, TEAD3, TEAD4, FGFR2, KDR, INSR, FGFR3, IGF1R, KIT, FGFR1, EPHA2, EGFR, CSF1R, FGFR4, FLT1, FLT4, NGFR, MET, PDGFRA, PDGFRB, TEK, FLT3, NTRK1, NTRK2, CXCL10, CD44, PAK5, SAV1, PAK3, PAK6, PPP1R14A, CTNNB1, CCND1, MYC, PTK2, PLCB4, AMOT, LIN28B, PAK4, CCN2, VGLL4, NRAS, HRAS, PPP1R12A, FOXM1, PAK1, AJUBA, PAK2, KRAS, CTNNA1, MIR98, PPP1CA, PPP1CB, PPP1CC, DCAF1, CUL4A, DDB1, RBX1

Diagram labels: Integrin; Cadherin; RTK; PKA; PAK; Degradation; Cytoplasmic retention; Nucleus; Pro-oncogenic genes
Notes on components:
- PAK5: PAK,PKAMerlin
- PAK3: PAK,PKAMerlin
- PAK6: PAK,PKAMerlin
- PAK4: PAK,PKAMerlin
- PAK1: PAK,PKAMerlin
- PAK2: PAK,PKAMerlin
References:
- Sekido Y (2018) Targeting the Hippo Pathway Is a New Potential Therapeutic Modality for Malignant Mesothelioma. Cancers (Basel). PMID 29565815